Pathway: Folate biosynthesis - Bibersteinia trehalosi USDA-ARS-USMARC-189
KEGG pathway btrh00790
Organism: Bibersteinia trehalosi USDA-ARS-USMARC-189 (Prokaryotes > Bacteria > other Gammaproteobacteria > Bibersteinia)
The steps and any description are KEGG's general ones. This genome's genes are matched to them by orthology.
Class: Metabolism > Metabolism of cofactors and vitamins

Tetrahydrofolate biosynthesis, GTP => THF (module M00126, complete in this genome):
Step 1: GTP => Formamidopyrimidine nucleoside triphosphate. GTP + H2O <=> Formamidopyrimidine nucleoside triphosphate (R00428, EC 3.5.4.16). Catalysed by GTP cyclohydrolase IA: F543_9640.
Step 2: Formamidopyrimidine nucleoside triphosphate => 2,5-Diaminopyrimidine nucleoside triphosphate. Formamidopyrimidine nucleoside triphosphate + H2O <=> 2,5-Diaminopyrimidine nucleoside triphosphate + Formate (R05046, EC 3.5.4.16). Catalysed by GTP cyclohydrolase IA: F543_9640.
Step 3: 2,5-Diaminopyrimidine nucleoside triphosphate <=> 2,5-Diamino-6-(5'-triphosphoryl-3',4'-trihydroxy-2'-oxopentyl)-amino-4-oxopyrimidine (R05048, EC 3.5.4.16). Catalysed by GTP cyclohydrolase IA: F543_9640.
Step 4: 2,5-Diamino-6-(5'-triphosphoryl-3',4'-trihydroxy-2'-oxopentyl)-amino-4-oxopyrimidine => 7,8-Dihydroneopterin 3'-triphosphate. 7,8-Dihydroneopterin 3'-triphosphate + H2O <=> 2,5-Diamino-6-(5'-triphosphoryl-3',4'-trihydroxy-2'-oxopentyl)-amino-4-oxopyrimidine (R04639, EC 3.5.4.16). Catalysed by GTP cyclohydrolase IA: F543_9640.
Step 5: 7,8-Dihydroneopterin 3'-triphosphate => Dihydroneopterin phosphate. 7,8-Dihydroneopterin 3'-triphosphate + H2O <=> Dihydroneopterin phosphate + Diphosphate (R04638, EC 3.6.1.67). Catalysed by dihydroneopterin triphosphate diphosphatase: F543_9660.
Step 6: Dihydroneopterin phosphate => 7,8-Dihydroneopterin. Reaction R04621. No gene is listed for this step.
Step 7: 7,8-Dihydroneopterin => 6-(Hydroxymethyl)-7,8-dihydropterin. 7,8-Dihydroneopterin <=> Glycolaldehyde + 6-(Hydroxymethyl)-7,8-dihydropterin (R03504, EC 4.1.2.25). Catalysed by 7,8-dihydroneopterin aldolase/epimerase/oxygenase: F543_21850.
Step 8: 6-(Hydroxymethyl)-7,8-dihydropterin => 6-Hydroxymethyl-7,8-dihydropterin diphosphate. ATP + 6-(Hydroxymethyl)-7,8-dihydropterin <=> AMP + 6-Hydroxymethyl-7,8-dihydropterin diphosphate (R03503, EC 2.7.6.3). Catalysed by 2-amino-4-hydroxy-6-hydroxymethyldihydropteridine diphosphokinase: F543_8500.
Step 9: From the product of step 7: 6-(Hydroxymethyl)-7,8-dihydropterin => Dihydropteroate. 6-(Hydroxymethyl)-7,8-dihydropterin + 4-Aminobenzoate <=> Dihydropteroate + H2O (R03066, EC 2.5.1.15). Catalysed by dihydropteroate synthase: F543_2770; dihydropteroate synthase type 2: F543_22820.
Step 10: From the product of step 8: 6-Hydroxymethyl-7,8-dihydropterin diphosphate => Dihydropteroate. 6-Hydroxymethyl-7,8-dihydropterin diphosphate + 4-Aminobenzoate <=> Diphosphate + Dihydropteroate (R03067, EC 2.5.1.15). Catalysed by dihydropteroate synthase: F543_2770; dihydropteroate synthase type 2: F543_22820.
Step 11: Dihydropteroate => Dihydrofolate. ATP + Dihydropteroate + L-Glutamate <=> ADP + Orthophosphate + Dihydrofolate (R02237, EC 6.3.2.12, 6.3.2.17). Catalysed by dihydrofolate synthase / folylpolyglutamate synthase: F543_13570.
Step 12: Dihydrofolate <=> Tetrahydrofolate. Tetrahydrofolate + NAD+ <=> Dihydrofolate + NADH + H+ (R00936, EC 1.5.1.3). Catalysed by dihydrofolate reductase: F543_10320. Alternatively: Tetrahydrofolate + NADP+ <=> Dihydrofolate + NADPH + H+ (R00939, EC 1.5.1.3). Catalysed by dihydrofolate reductase: F543_10320.

PreQ1 biosynthesis, GTP => 7-Aminomethyl-7-deazaguanine (module M00988, complete in this genome):
Step 1: GTP => Formamidopyrimidine nucleoside triphosphate. Reaction R00428 (F543_9640), as in step 1 of module M00126.
Step 2: Formamidopyrimidine nucleoside triphosphate => 2,5-Diaminopyrimidine nucleoside triphosphate. Reaction R05046 (F543_9640), as in step 2 of module M00126.
Step 3: 2,5-Diaminopyrimidine nucleoside triphosphate => 2,5-Diamino-6-(5'-triphosphoryl-3',4'-trihydroxy-2'-oxopentyl)-amino-4-oxopyrimidine. Reaction R05048 (F543_9640), as in step 3 of module M00126.
Step 4: 2,5-Diamino-6-(5'-triphosphoryl-3',4'-trihydroxy-2'-oxopentyl)-amino-4-oxopyrimidine => 7,8-Dihydroneopterin 3'-triphosphate. Reaction R04639 (F543_9640), as in step 4 of module M00126.
Step 5: 7,8-Dihydroneopterin 3'-triphosphate => 6-Carboxy-5,6,7,8-tetrahydropterin. 7,8-Dihydroneopterin 3'-triphosphate + H2O <=> 6-Carboxy-5,6,7,8-tetrahydropterin + Acetaldehyde + Triphosphate (R09959, EC 4.1.2.50). Catalysed by 6-pyruvoyltetrahydropterin/6-carboxytetrahydropterin synthase: F543_16010.
Step 6: 6-Carboxy-5,6,7,8-tetrahydropterin => 7-Carboxy-7-carbaguanine. 6-Carboxy-5,6,7,8-tetrahydropterin <=> 7-Carboxy-7-carbaguanine + Ammonia (R10002, EC 4.3.99.3). Catalysed by 7-carboxy-7-deazaguanine synthase: F543_16020.
Step 7: 7-Carboxy-7-carbaguanine => 7-Cyano-7-carbaguanine. 2 ATP + Ammonia + 7-Carboxy-7-carbaguanine <=> 2 AMP + 2 Diphosphate + 7-Cyano-7-carbaguanine (R09978, EC 6.3.4.20). Catalysed by 7-cyano-7-deazaguanine synthase: F543_16000.
Step 8: 7-Cyano-7-carbaguanine => 7-Aminomethyl-7-carbaguanine. 7-Aminomethyl-7-carbaguanine + 2 NADP+ <=> 7-Cyano-7-carbaguanine + 2 NADPH + 2 H+ (R07605, EC 1.7.1.13). Catalysed by 7-cyano-7-deazaguanine reductase: F543_10200.

Molybdenum cofactor biosynthesis, GTP => molybdenum cofactor (module M00880, complete in this genome):
Step 1: GTP => (8S)-3',8-Cyclo-7,8-dihydroguanosine 5'-triphosphate. GTP + S-Adenosyl-L-methionine + Reduced acceptor <=> (8S)-3',8-Cyclo-7,8-dihydroguanosine 5'-triphosphate + 5'-Deoxyadenosine + L-Methionine + Acceptor (R09394, EC 4.1.99.22). Catalysed by GTP 3',8-cyclase: F543_12810, F543_12820.
Step 2: (8S)-3',8-Cyclo-7,8-dihydroguanosine 5'-triphosphate => Precursor Z. (8S)-3',8-Cyclo-7,8-dihydroguanosine 5'-triphosphate + H2O <=> Precursor Z + Diphosphate (R11372, EC 4.6.1.17). Catalysed by cyclic pyranopterin monophosphate synthase: F543_12830.
Step 3: Precursor Z => Molybdopterin. Precursor Z + 2 Thiocarboxy-[sulfur-carrier protein] <=> Molybdopterin + 2 Sulfur-carrier protein (R09395, EC 2.8.1.12). Catalysed by molybdopterin synthase catalytic subunit: F543_13530.
Step 4: Molybdopterin => Adenylated molybdopterin. ATP + Molybdopterin <=> Diphosphate + Adenylated molybdopterin (R09726, EC 2.7.7.75). Catalysed by molybdopterin adenylyltransferase: F543_21980.
Step 5: Adenylated molybdopterin => Molybdoenzyme molybdenum cofactor. Adenylated molybdopterin + Molybdate <=> Molybdoenzyme molybdenum cofactor + AMP + H2O (R09735, EC 2.10.1.1). Catalysed by molybdopterin molybdotransferase: F543_14940.

Further reactions:
- GTP => 2,5-Diamino-6-(5-phospho-D-ribosylamino)pyrimidin-4(3H)-one. GTP + 4 H2O <=> Formate + 2,5-Diamino-6-(5-phospho-D-ribosylamino)pyrimidin-4(3H)-one + 2 Orthophosphate (R00425, EC 3.5.4.25). Catalysed by 3,4-dihydroxy 2-butanone 4-phosphate synthase / GTP cyclohydrolase II: F543_4790.
- 7,8-Dihydroneopterin 3'-triphosphate => 6-Pyruvoyltetrahydropterin. 7,8-Dihydroneopterin 3'-triphosphate <=> 6-Pyruvoyltetrahydropterin + Triphosphate (R04286, EC 4.2.3.12). Catalysed by 6-pyruvoyltetrahydropterin/6-carboxytetrahydropterin synthase: F543_16010.
- 7,8-Dihydroneopterin => 7,8-Dihydroxanthopterin. 7,8-Dihydroneopterin + Oxygen <=> 7,8-Dihydroxanthopterin + Formate + Glycolaldehyde (R11037, EC 1.13.11.81). Catalysed by 7,8-dihydroneopterin aldolase/epimerase/oxygenase: F543_21850.
- 7,8-Dihydroneopterin <=> 7,8-Dihydromonapterin (R11073, EC 5.1.99.8). Catalysed by 7,8-dihydroneopterin aldolase/epimerase/oxygenase: F543_21850.
- Dihydrofolate <=> Folate. Dihydrofolate + NAD+ <=> Folate + NADH + H+ (R02235, EC 1.5.1.3). Catalysed by dihydrofolate reductase: F543_10320.
- Folate => Tetrahydrofolate. Tetrahydrofolate + 2 NAD+ <=> Folate + 2 NADH + 2 H+ (R00937, EC 1.5.1.3). Catalysed by dihydrofolate reductase: F543_10320.
- Tetrahydrofolate <=> THF-L-glutamate. ATP + Tetrahydrofolate + L-Glutamate <=> ADP + Orthophosphate + THF-L-glutamate (R00942, EC 6.3.2.17). Catalysed by dihydrofolate synthase / folylpolyglutamate synthase: F543_13570.
- Folate => Tetrahydrofolate. Tetrahydrofolate + 2 NADP+ <=> Folate + 2 NADPH + 2 H+ (R00940, EC 1.5.1.3). Catalysed by dihydrofolate reductase: F543_10320.
- Dihydrofolate <=> Folate. Dihydrofolate + NADP+ <=> Folate + NADPH + H+ (R02236, EC 1.5.1.3). Catalysed by dihydrofolate reductase: F543_10320.
- 7,8-Dihydrobiopterin => Tetrahydrobiopterin. Tetrahydrobiopterin + NADP+ <=> 7,8-Dihydrobiopterin + NADPH + H+ (R11765, EC 1.5.1.3). Catalysed by dihydrofolate reductase: F543_10320.
- Molybdoenzyme molybdenum cofactor => Guanylyl molybdenum cofactor. Molybdoenzyme molybdenum cofactor + GTP <=> Guanylyl molybdenum cofactor + Diphosphate (R11581, EC 2.7.7.77). Catalysed by molybdopterin-guanine dinucleotide biosynthesis protein: F543_20950.
- Chorismate => 4-Amino-4-deoxychorismate. Chorismate + L-Glutamine <=> 4-Amino-4-deoxychorismate + L-Glutamate (R01716, EC 2.6.1.85). Catalysed by para-aminobenzoate synthetase component II: F543_4900; para-aminobenzoate synthetase component I: F543_5490.
- 4-Amino-4-deoxychorismate => 4-Aminobenzoate. 4-Amino-4-deoxychorismate <=> 4-Aminobenzoate + Pyruvate (R05553, EC 4.1.3.38). Catalysed by 4-amino-4-deoxychorismate lyase: F543_5480.
- THF-polyglutamate <=> THF-polyglutamate. ATP + THF-polyglutamate(n) + L-Glutamate <=> ADP + Orthophosphate + THF-polyglutamate(n+1) (R04241, EC 6.3.2.17). Catalysed by dihydrofolate synthase / folylpolyglutamate synthase: F543_13570.

Modules complete in this genome:
- Tetrahydrofolate biosynthesis, GTP => THF (M00126)
- Molybdenum cofactor biosynthesis, GTP => molybdenum cofactor (M00880)
- PreQ1 biosynthesis, GTP => 7-Aminomethyl-7-deazaguanine (M00988)
